Malonyl-CoA biosynthesis in Streptomyces azureus

Class: Lipid metabolism. Proteins placed by automatic annotation (unreviewed entries).

Sub-pathway: malonyl-CoA from acetyl-CoA
Step 1 of 1: acetyl-CoA carboxytransferase (EC 2.1.3.15). Genes: SAZU_4961 (A0A0K8PQT3)
  N(6)-carboxybiotinyl-L-lysyl-[protein] + acetyl-CoA = N(6)-biotinyl-L-lysyl-[protein] + malonyl-CoA [RHEA:54728]
